Pectin degradation in Hymenobacter perfusus

Class: Glycan metabolism. Proteins placed by automatic annotation (unreviewed entries).

Sub-pathway: 2-dehydro-3-deoxy-D-gluconate from pectin
Step 1 of 5: pectinesterase (EC 3.1.1.11). Genes: EI293_16475 (A0A428K7P6)
  [(1->4)-alpha-D-galacturonosyl methyl ester](n) + n H2O = [(1->4)-alpha-D-galacturonosyl](n) + n methanol + n H(+) [RHEA:22380]
Step 4 of 5: 5-dehydro-4-deoxy-D-glucuronate isomerase (EC 5.3.1.17). Genes: kduI (EI293_10960, A0A428KA75)
  5-dehydro-4-deoxy-D-glucuronate = 3-deoxy-D-glycero-2,5-hexodiulosonate [RHEA:23896]
